Organism: Micromonospora humi. Proteins placed by automatic annotation (unreviewed entries).

Member: long-chain-acyl-CoA dehydrogenase (EC 1.3.8.8); medium-chain acyl-CoA dehydrogenase (EC 1.3.8.7). Genes: GA0070213_12059 (A0A1C5K5Z6)
  a long-chain 2,3-saturated fatty acyl-CoA + oxidized [electron-transfer flavoprotein] + H(+) = a long-chain (2E)-enoyl-CoA + reduced [electron-transfer flavoprotein] [RHEA:17721]
  a medium-chain 2,3-saturated fatty acyl-CoA + oxidized [electron-transfer flavoprotein] + H(+) = a medium-chain (2E)-enoyl-CoA + reduced [electron-transfer flavoprotein] [RHEA:14477]
  a 2,3-saturated acyl-CoA + A = a 2,3-dehydroacyl-CoA + AH2 [RHEA:48608]
Member: 3-hydroxyacyl-CoA dehydrogenase (EC 1.1.1.35). Genes: GA0070213_11768 (A0A1C5K2A6)
  a (3S)-3-hydroxyacyl-CoA + NAD(+) = a 3-oxoacyl-CoA + NADH + H(+) [RHEA:22432]

Pathway: fatty acid beta-oxidation (lipid metabolism) in Micromonospora humi.
